Organism: Leuconostoc citreum KM20. Proteins placed by automatic annotation (unreviewed entries).

Sub-pathway: phosphatidylglycerol from CDP-diacylglycerol
Step 1 of 2: CDP-diacylglycerol--glycerol-3-phosphate 1-phosphatidyltransferase (EC 2.7.8.5). Genes: pgsA (LCK_01265, B1MZY8)
  a CDP-1,2-diacyl-sn-glycerol + sn-glycerol 3-phosphate = a 1,2-diacyl-sn-glycero-3-phospho-(1'-sn-glycero-3'-phosphate) + CMP + H(+) [RHEA:12593]

Pathway: phosphatidylglycerol biosynthesis (phospholipid metabolism) in Leuconostoc citreum KM20.
